Organism: Miscanthus sinensis
Source: MapMan bin assignment (PLAZA 5.0)

Monomeric carboxylase (3):
Misin11G028100 Misin01G246200 Misin02G235300

MapMan bin: Lipid metabolism > fatty acid biosynthesis > acetyl-CoA carboxylation
Identifier: 5.1.3
Parent bin: Lipid metabolism > fatty acid biosynthesis
Child terms with annotated genes: Lipid metabolism > fatty acid biosynthesis > acetyl-CoA carboxylation > monomeric acetyl-CoA carboxylase (3)
